MapMan bin: Amino acid metabolism > biosynthesis > glutamate family > glutamate-derived amino acids > gamma-aminobutyrate (GABA) > glutamate decarboxylase
Species: Brassica rapa
Database: MapMan bin assignment (PLAZA 5.0)
Identifier: 4.1.1.1.3.1
Parent bin: Amino acid metabolism > biosynthesis > glutamate family > glutamate-derived amino acids > gamma-aminobutyrate (GABA)

Genes assigned to this bin (9):
- BraA01t03725Z
- BraA02t05376Z
- BraA02t08275Z
- BraA03t10148Z
- BraA05t22037Z
- BraA06t25404Z
- BraA07t30932Z
- BraA09t37970Z
- BraA10t44267Z
